Cobalamine/B12 biosynthesis in Paradevosia shaoguanensis J5-3

Genome GCF_016801025.1 (Alphaproteobacteria); 20 of 24 orthologous groups present.

- CysG, Uroporphyrinogen-III C-methyltransferase (COG0007; EC 2.1.1.107): JNE37_RS07140 (WP_203065789.1, 267 aa), JNE37_RS16200 (WP_203063825.1, 463 aa)
  uroporphyrinogen III + 2 S-adenosyl-L-methionine = precorrin-2 + 2 S-adenosyl-L-homocysteine + H(+)
- CobF, Precorrin-2 methylase (COG2243; EC 2.1.1.130): JNE37_RS07020 (WP_203065778.1, 243 aa)
  precorrin-2 + S-adenosyl-L-methionine = precorrin-3A + S-adenosyl-L-homocysteine + H(+)
- CobJ, Precorrin-3B methylase (COG1010; EC 2.1.1.131): JNE37_RS07015 (WP_203066340.1, 457 aa)
  precorrin-3B + S-adenosyl-L-methionine = precorrin-4 + S-adenosyl-L-homocysteine + 3 H(+)
- CobM, Precorrin-4 methylase (COG2875; EC 2.1.1.133;EC 2.1.1.271): JNE37_RS07125 (WP_203065786.1, 253 aa)
  precorrin-4 + S-adenosyl-L-methionine = precorrin-5 + S-adenosyl-L-homocysteine; Co-precorrin-4 + S-adenosyl-L-methionine = Co-precorrin-5A + S-adenosyl-L-homocysteine + H(+)
- CobK, Precorrin-6x reductase (COG2099; EC 1.3.1.54): JNE37_RS07130 (WP_203065787.1, 245 aa)
  precorrin-6B + NADP(+) = precorrin-6A + NADPH + 2 H(+)
- CobL, Precorrin-6B methylase 1 (COG2241; EC 2.1.1.132): JNE37_RS07115 (WP_203065784.1, 400 aa)
  precorrin-6B + 2 S-adenosyl-L-methionine = precorrin-8X + 2 S-adenosyl-L-homocysteine + CO2 + 3 H(+)
- CobL, Precorrin-6B methylase 2 (COG2242; EC 2.1.1.132): JNE37_RS07115 (WP_203065784.1, 400 aa)
  precorrin-6B + 2 S-adenosyl-L-methionine = precorrin-8X + 2 S-adenosyl-L-homocysteine + CO2 + 3 H(+)
- CobH, Precorrin-8X methylmutase CbiC/CobH (COG2082; EC 5.4.99.61): JNE37_RS07025 (WP_203065779.1, 181 aa), JNE37_RS07110 (WP_203065783.1, 204 aa)
  precorrin-8X + 3 H(+) = hydrogenobyrinate
- CobB, Cobyrinic acid a,c-diamide synthase (COG1797; EC 6.3.5.9;EC6.3.5.11): JNE37_RS07145 (WP_246513566.1, 426 aa)
  hydrogenobyrinate + 2 L-glutamine + 2 ATP + 2 H2O = hydrogenobyrinate a,c-diamide + 2 L-glutamate + 2 ADP + 2 phosphate + 2 H(+); cob(II)yrinate + 2 L-glutamine + 2 ATP + 2 H2O = cob(II)yrinate a,c diamide + 2 L-glutamate + 2 ADP + 2 phosphate + 2 H(+)
- CobN, Cobalamin biosynthesis protein CobN, Mg-chelatase (COG1429; EC 6.6.1.2): JNE37_RS06235 (WP_246513550.1, 1350 aa)
  hydrogenobyrinate a,c-diamide + Co(2+) + ATP + H2O = cob(II)yrinate a,c diamide + ADP + phosphate + 5 H(+)
- CobT2, Cobalamin biosynthesis cobaltochelatase CobT subunit (COG4547; EC 6.6.1.2): JNE37_RS11075 (WP_203066281.1, 628 aa)
  hydrogenobyrinate a,c-diamide + Co(2+) + ATP + H2O = cob(II)yrinate a,c diamide + ADP + phosphate + 5 H(+)
- BtuR, ATP:corrinoid adenosyltransferase (COG2109; EC 2.5.1.17): JNE37_RS06225 (WP_246513548.1, 213 aa)
  (1) 2 cob(II)alamin + reduced [electron-transfer flavoprotein] + 2 ATP = 2 adenosylcob(III)alamin + 2 triphosphate + oxidized [electron-transfer flavoprotein] + 3 H(+). (2) 2 cob(II)yrinate a,c diamide + reduced [electron-transfer flavoprotein] + 2 ATP = 2 adenosylcob(III)yrinate a,c-diamide + 2 triphosphate + oxidized [electron-transfer flavoprotein] + 3 H(+)
- PduO, Cob(II)alamin adenosyltransferase (COG2096; EC 2.5.1.17): JNE37_RS10800 (WP_035033189.1, 197 aa)
  (1) 2 cob(II)alamin + reduced [electron-transfer flavoprotein] + 2 ATP = 2 adenosylcob(III)alamin + 2 triphosphate + oxidized [electron-transfer flavoprotein] + 3 H(+). (2) 2 cob(II)yrinate a,c diamide + reduced [electron-transfer flavoprotein] + 2 ATP = 2 adenosylcob(III)yrinate a,c-diamide + 2 triphosphate + oxidized [electron-transfer flavoprotein] + 3 H(+)
- CobQ, Cobyric acid synthase (COG1492; EC 6.3.5.10): JNE37_RS07150 (WP_246513567.1, 486 aa)
  adenosylcob(III)yrinate a,c-diamide + 4 L-glutamine + 4 ATP + 4 H2O = adenosylcob(III)yrate + 4 L-glutamate + 4 ADP + 4 phosphate + 4 H(+)
- CbiB, Cobalamin biosynthesis protein CobD/CbiB (COG1270; EC 6.3.1.10): JNE37_RS07155 (WP_203065791.1, 322 aa)
  (1) (R)-1-aminopropan-2-yl phosphate + adenosylcob(III)yrate + ATP = adenosylcob(III)inamide phosphate + ADP + phosphate + H(+). (2) (R)-1-aminopropan-2-ol + adenosylcob(III)yrate + ATP = adenosylcob(III)inamide + ADP + phosphate + H(+)
- CobU, Adenosyl cobinamide kinase/adenosyl cobinamide phosphate guanylyltransferase (COG2087; EC 2.7.7.62;EC 2.7.1.156): JNE37_RS07165 (WP_052152347.1, 188 aa)
  adenosylcob(III)inamide phosphate + GTP + H(+) = adenosylcob(III)inamide-GDP + diphosphate; (1) adenosylcob(III)inamide + GTP = adenosylcob(III)inamide phosphate + GDP + H(+). (2) adenosylcob(III)inamide + ATP = adenosylcob(III)inamide phosphate + ADP + H(+)
- CobS, Cobalamin synthase CobS (adenosylcobinamide-GDP ribazoletransferase) (COG0368; EC 2.7.8.26): JNE37_RS01415 (WP_203065081.1, 281 aa)
  (1) alpha-ribazole + adenosylcob(III)inamide-GDP = adenosylcob(III)alamin + GMP + H(+). (2) alpha-ribazole 5'-phosphate + adenosylcob(III)inamide-GDP = adenosylcob(III)alamin 5'-phosphate + GMP + H(+)
- CbiG, Cobalt-precorrin 5A hydrolase (COG2073; EC 3.7.1.12): JNE37_RS07015 (WP_203066340.1, 457 aa), JNE37_RS07120 (WP_203065785.1, 121 aa)
  Co-precorrin-5A + H2O = Co-precorrin-5B + acetaldehyde + H(+)
- CbiD, Cobalt-precorrin-5B methyltransferase (COG1903; EC 2.1.1.195): JNE37_RS07135 (WP_203065788.1, 366 aa)
  Co-precorrin-5B + S-adenosyl-L-methionine = Co-precorrin-6A + S-adenosyl-L-homocysteine
- CobT, NaMN:DMB phosphoribosyltransferase (COG2038; EC 2.4.2.21): JNE37_RS01410 (WP_203065080.1, 338 aa)
  5,6-dimethylbenzimidazole + nicotinate beta-D-ribonucleotide = alpha-ribazole 5'-phosphate + nicotinate + H(+)
Not found in this genome: CobY (COG2266), CbiK (COG4822), SirB (COG2138), CbiZ (COG1865)
